Reproductive structure development

Organism: Capsicum annuum
Source: Plant Reactome R-CAN-9031669; GO: reproductive structure development (GO:0048608)

Inferred computationally, by protein orthology, from the curated rice pathway; names of forms and residue numbers follow that pathway's proteins.

Part of: Growth and developmental processes
Sub-pathways:
- Reproductive meristem phase change
- Flower development
- Inflorescence development
- Anther and pollen development
- Seed development

Participating genes (sub-pathways included) (149): LOC107839395, LOC107840240, LOC107841023, LOC107842786, LOC107843081, LOC107843130, LOC107843346, LOC107843392, LOC107843728, LOC107843769, LOC107844003, LOC107844110, LOC107845602, LOC107847704, LOC107847727, LOC107847874, LOC107849623, LOC107850428, LOC107850639, LOC107851013, LOC107851323, LOC107853748, LOC107854357, LOC107854763, LOC107855623, LOC107855766, LOC107856233, LOC107856468, LOC107858586, LOC107858834, LOC107858980, LOC107859319, LOC107860382, LOC107860527, LOC107860727, LOC107862230, LOC107862743, LOC107863475, LOC107863541, LOC107863671, LOC107863961, LOC107864636, LOC107866797, LOC107866817, LOC107866931, LOC107867263, LOC107867403, LOC107867406, LOC107868490, LOC107870277, LOC107870303, LOC107870674, LOC107870734, LOC107870817, LOC107871351, LOC107873237, LOC107873814, LOC107874428, LOC107874959, LOC107875190, LOC107875214, LOC107875533, LOC107875571, LOC107875719, LOC107875850, LOC107876454, LOC107876538, LOC107878007, LOC107878077, LOC107878514, LOC107878576, T459_00370, T459_00434, T459_00602, T459_00990, T459_01809, T459_01854, T459_02127, T459_03719, T459_04195, T459_04243, T459_04326, T459_04723, T459_05103, T459_05565, T459_05827, T459_06569, T459_06789, T459_06791, T459_07210, T459_08278, T459_08369, T459_08371, T459_08607, T459_09238, T459_09622, T459_10304, T459_10403, T459_10680, T459_10904, T459_11034, T459_11401, T459_11494, T459_11659, T459_12007, T459_12753, T459_12764, T459_13056, T459_13214, T459_14565, T459_15177, T459_15750, T459_15901, T459_15914, T459_16712, T459_17627, T459_18186, T459_20802, T459_20833, T459_22116, T459_22478, T459_22483, T459_23317, T459_23619, T459_24047, T459_24199, T459_24461, T459_25803, T459_25898, T459_26038, T459_26447, T459_26630, T459_26683, T459_27704, T459_28502, T459_28628, T459_28768, T459_30145, T459_30408, T459_30540, T459_30828, T459_31173, T459_32502, T459_32911, T459_34132, T459_34429, T459_34493, T459_35250, T459_35351